Ascorbate Metabolism (SMP0386080)

Organism: Dialister invisus DSM 15470
Category: Metabolite Pathway / Metabolic
Propagated by homology from SMP0000814

Description
E. coli is able to utilize L-ascorbate (vitamin C) as the sole source of carbon under anaerobic and aerobic conditions. Ascorbic acid in the cytoplasm is processed through a spontaneous reaction with a hydrogen ion and hydrogen peroxide, producing water, dehydroascorbic acid and ascorbic acid. Dehydroascorbic acid reacts with water spontaneously producing an isomer, dehydroascorbate (bicyclic form). The compound then loses a hydrogen ion resulting in a 2,3-Diketo-L-gulonate which is then reduced through a NADH dependent 2,3 diketo-L-gulonate reductase, releasing a NAD and 3-Dehydro-L-gulonate. 3-Dehydro-L-gulonate is phosphorylated through an ATP mediated L-xylulose/3-keto-L-gulonate kinase resulting in an ADP, hydrogen ion and a 3-Keto-L-gulonate 6 phosphate. L-ascorbate can also be imported and converted to L-ascorbate-6-phosphate by the L-ascorbate PTS transporter. L-ascorbate-6-phosphate reacts with a probable L-ascorbate-6-phosphate lactonase ulaG, resulting in a 3-keto-L-gulonate 6-phosphate. The compound 3-keto-L-gulonate 6-phosphate can then be processed aerobically or anaerobically. Aerobic: 3-keto-L-gulonate 6-phosphate is decarboxylated by a 3-keto-L-gulonate-6-phosphate decarboxylase ulaD, releasing carbon dioxide and L-xylulose-5-phosphate, which is then changed into an isomer by L-ribulose-5-phosphate 3-epimerase ulaE, resulting in L-ribulose 5-phosphate. The product also changes into a different isomer through a L-ribulose-5-phosphate 4-epimerase ulaF resulting in Xylulose 5-phosphate, which is finally used as part of the pentose phosphate pathway. Anaerobic: 3-keto-L-gulonate 6-phosphate is decarboxylated by 3-keto-L-gulonate 6-phosphate decarboxylase sgbH, releasing carbon dioxide and L-xylulose-5-phosphate, which is changed into an isomer by predicted L-xylulose 5-phosphate 3-epimerase, resulting in L-ribulose 5-phosphate. The product again changes into a different isomer through a L-ribulose-5-phosphate 4-epimerase resulting in Xylulose 5-phosphate. Xylulose 5-phosphate then continues as part of the pentose phosphate pathway. Expression of the ula regulon is regulated by the L-ascorbate 6-phosphate-binding repressor UlaR and by cAMP-CRP. Under aerobic conditions, metabolism of L-ascorbate is hindered by the special reactivity and toxicity of this compound in the presence of oxygen.

Compounds and other labels in the diagram
2,3-Diketo-L-gulonate; 3-Dehydro-L-gulonate; 3-keto-L-gulonate 6-phosphate; Acyl-CoA; Ascorbic acid; Beta sliding clamp; dehydroascorbate (bicyclic form); Dehydroascorbic acid; L-ascorbate 6-phosphate;  L-ribulose 5-phosphate; L-xylulose -5-phosphate; NAD; NADH; Phosphate; Phospho-N-acetylmuramoyl-pentapeptide-transferase; Protein; Xylulose 5-phosphate

Reactions among these elements
1. Dehydroascorbic acid => 2,3-Diketo-L-gulonate + Hydrogen Ion
2. Dehydroascorbic acid + Water => dehydroascorbate (bicyclic form)
3. dehydroascorbate (bicyclic form) => Hydrogen Ion + 2,3-Diketo-L-gulonate
4.  L-ribulose 5-phosphate => Xylulose 5-phosphate; enzyme: L-ribulose-5-phosphate 4-epimerase, Ribulose-phosphate 3-epimerase